Organism: Sphingomonas taxi ATCC 55669, genome GCF_000764535.1 (Alphaproteobacteria); 9 of 11 orthologous groups of one pathway present.

- Gdh, Glucose 1-dehydrogenase (COG1063; EC 1.1.1.47): MC45_RS03400 (WP_038659522.1, 393 aa), MC45_RS16010 (WP_038665288.1, 391 aa), MC45_RS16915 (WP_038665675.1, 336 aa)
- Gld, Glucose 1-dehydrogenase (COG2303; EC 1.1.5.9): MC45_RS01455 (WP_038658644.1, 512 aa)
- Gnl, Gluconolactonase (COG3386; EC 3.1.1.17): MC45_RS02165 (WP_245640819.1, 337 aa), MC45_RS05390 (WP_245640847.1, 999 aa), MC45_RS05415 (WP_038666542.1, 1015 aa), MC45_RS10360 (WP_038662697.1, 291 aa), MC45_RS16555 (WP_038665537.1, 294 aa), MC45_RS18180 (WP_041394139.1, 676 aa)
- GntK, Gluconate kinase (COG3265; EC 2.7.1.12): MC45_RS05410 (WP_081974341.1, 179 aa)
- GntF, Gluconate kinase (COG1070; EC 2.7.1.12): MC45_RS12730 (WP_038663777.1, 480 aa)
- Gad, Gluconate dehydratase (COG4948; EC 4.2.1.39): MC45_RS07220 (WP_081974368.1, 393 aa), MC45_RS07295 (WP_038661322.1, 394 aa), MC45_RS08880 (WP_038661995.1, 403 aa)
- CutA, Glyceraldehyde dehydrogenase large chain (COG1529; EC 1.2.99.8): MC45_RS00665 (WP_038658329.1, 739 aa), MC45_RS07345 (WP_081974374.1, 729 aa), MC45_RS11085 (WP_038663032.1, 744 aa), MC45_RS11090 (WP_038663035.1, 730 aa), MC45_RS13890 (WP_038664314.1, 729 aa), MC45_RS16895 (WP_038665666.1, 776 aa)
- CutB, Glyceraldehyde dehydrogenase medium chain (COG1319; EC 1.2.99.8): MC45_RS00670 (WP_038658332.1, 318 aa), MC45_RS11080 (WP_038663029.1, 326 aa), MC45_RS16900 (WP_038665669.1, 328 aa)
- CutC, Glyceraldehyde dehydrogenase small chain (COG2080; EC 1.2.99.8): MC45_RS00675 (WP_038658335.1, 211 aa), MC45_RS04100 (WP_038659855.1, 190 aa), MC45_RS11075 (WP_052075629.1, 179 aa), MC45_RS16905 (WP_052075735.1, 173 aa)
Not found in this genome: GckA (COG2379), GarK (COG1929)

Pathway or system: Non-phosphorylated Entner-Doudoroff pathway.
